Plastid glycolysis

Organism: Ipomoea triloba
Source: Plant Reactome R-ITR-1119424; GO: glycolytic process (GO:0006096)

Inferred computationally, by protein orthology, from the curated rice pathway; names of forms and residue numbers follow that pathway's proteins.

Parent pathway: Carbohydrate metabolism

Steps, following the curated links (steps without a link are placed after those that make their inputs):

Step 1: dihydroxyacetone phosphate <=> D-glyceraldehyde 3-phosphate [plastid]
Inputs: DHAP
Outputs: GA3P
Location: plastid stroma
Enzyme or catalyst: Homologues of triosephosphate isomerase (LOC_OS09G36450.1), triose-phosphate isomerase activity (EC 5.3.1.1)
Where:
  DHAP = glycerone phosphate(2-)
  GA3P = D-glyceraldehyde 3-phosphate(2-)
  Homologues of triosephosphate isomerase (LOC_OS09G36450.1) = any of LOC115998079, LOC116032215
Followed by: step 2

Step 2: D-glyceraldehyde 3-phosphate + NADP+ + orthophosphate <=> 1,3-bisphospho-D-glycerate + NADPH + H+ [plastid]
Inputs: GA3P + NADP+ + Pi
Outputs: 1,3-Bisphospho-D-glycerate + NADPH + H+
Location: plastid stroma
Enzyme or catalyst: GAPDH complex, glyceraldehyde-3-phosphate dehydrogenase (NADP+) (phosphorylating) activity (EC 1.2.1.13)
Where:
  1,3-Bisphospho-D-glycerate = 3-phosphonato-D-glyceroyl phosphate(4-)
  GAPDH complex = complex of 2 LOC115996603, 2 Homologues of GAPB (LOC_Os03g03720)
  Homologues of GAPB (LOC_Os03g03720) = any of LOC116032742, LOC116006964

Step 3: alpha-D-glucose + ATP => alpha-D-glucose 6-phosphate + ADP [plastid]
Inputs: Glc + ATP
Outputs: Glc6P + ADP
Location: plastid stroma
Enzyme or catalyst: Homologues of HXK4, hexokinase activity (EC 2.7.1.1)
Where:
  Glc = alpha-D-glucose
  Glc6P = alpha-D-glucose 6-phosphate(2-)
  Homologues of HXK4 = any of LOC116027234, LOC115999283

Genes (7): LOC115996603, LOC115998079, LOC115999283, LOC116006964, LOC116027234, LOC116032215, LOC116032742